Purine biosynthesis in Aquisphaera giovannonii OJF2

Genome GCF_008087625.1 (Planctomycetota); 16 of 20 orthologous groups present.

- PurF, Glutamine phosphoribosylpyrophosphate amidotransferase (COG0034; EC 2.4.2.14): OJF2_RS10860 (WP_148593746.1, 532 aa)
- PurD, Phosphoribosylamine-glycine ligase (COG0151; EC 6.3.4.13): OJF2_RS29105 (WP_148596942.1, 502 aa)
- PurN, Folate-dependent phosphoribosylglycinamide formyltransferase (COG0299; EC 2.1.2.2): OJF2_RS04320 (WP_148591588.1, 218 aa)
- PurL1, Phosphoribosylformylglycinamidine (FGAM) synthase, synthetase domain (COG0046; EC 6.3.5.3): OJF2_RS27330 (WP_148596628.1, 963 aa)
- PurL2, Phosphoribosylformylglycinamidine (FGAM) synthase, glutamine amidotransferase domain (COG0047; EC 6.3.5.3): OJF2_RS27340 (WP_148596630.1, 258 aa)
- PurS, Phosphoribosylformylglycinamidine (FGAM) synthase, PurS subunit (COG1828; EC 6.3.5.3): OJF2_RS27330 (WP_148596628.1, 963 aa)
- PurM, Phosphoribosylaminoimidazole (AIR) synthetase (COG0150; EC 6.3.3.1): OJF2_RS23730 (WP_148596000.1, 354 aa)
- PurK, Phosphoribosylaminoimidazole carboxylase (NCAIR synthetase) (COG0026; EC 6.3.4.18): OJF2_RS08385 (WP_148592967.1, 386 aa)
- PurE, Phosphoribosylcarboxyaminoimidazole (NCAIR) mutase (COG0041; EC 5.4.99.18): OJF2_RS08380 (WP_315854434.1, 167 aa)
- PurC, Phosphoribosylaminoimidazole-succinocarboxamide (SAICAR) synthase (COG0152; EC 6.3.2.6): OJF2_RS34810 (WP_148597946.1, 297 aa)
- PurB, Adenylosuccinate lyase (COG0015; EC 4.3.2.2): OJF2_RS30065 (WP_148597100.1, 477 aa)
- PurH, Phosphoribosylaminoimidazolecarboxamide formyltransferase (AICAR transformylase) (COG0138; EC 2.1.2.3): OJF2_RS10360 (WP_148593649.1, 538 aa)
- PurA, Adenylosuccinate synthase (COG0104; EC 6.3.4.4): OJF2_RS09520 (WP_148593348.1, 435 aa)
- GuaB, IMP dehydrogenase/GMP reductase (COG0516; EC 1.1.1.205): OJF2_RS32515 (WP_148597538.1, 503 aa)
- GuaA1, GMP synthase, glutamine amidotransferase domain (COG0518; EC 6.3.5.2): OJF2_RS34830 (WP_246196295.1, 523 aa)
- GuaA2, GMP synthase, PP-ATPase domain/subunit (COG0519; EC 6.3.5.2): OJF2_RS34830 (WP_246196295.1, 523 aa)
Not found in this genome: PurT (COG0027), PurU (COG0788), PurP (COG1759), PurO (COG3363)
